Path2Models BMID000000141588: Tryptophan metabolism
Organism: Meyerozyma guilliermondii (strain ATCC 6260 / CBS 566 / DSM 6381 / JCM 1539 / NBRC 10279 / NRRL Y-324)
25 reactions and 19 genes.
The model assigns no subsystems; reactions are grouped by the KEGG pathway of their KEGG reaction, so a group may be only a fragment of its pathway. Arrows are two-way because the pipeline did not curate directions.

- CoA + acetoacetyl-CoA(4-) ⇌ 2 acetyl-CoA(4-) in the intracellular. Acetyl-CoA:acetyl-CoA C-acetyltransferase (EC 2.3.1.16, 2.3.1.9), encoded by ERG10.
- 2 H(+) + 2 hydrogen peroxide + 2 superoxide + Cinnavalininate ⇌ 2 3-hydroxyanthranilate + 4 dioxygen in the intracellular. R02670 (EC 1.11.1.21, 1.11.1.6), encoded by CAT1 or PGUG_05581.
- H(+) + cis,cis-2-amino-3-(3-oxoprop-1-enyl)but-2-enedioate ⇌ 3-hydroxyanthranilate + dioxygen in the intracellular. 3-Hydroxyanthranilate:oxygen 3,4-oxidoreductase (decyclizing) (EC 1.13.11.6), encoded by PGUG_04264.
- H2O + 3-hydroxy-L-kynurenine zwitterion ⇌ H(+) + L-alanine zwitterion + 3-hydroxyanthranilate in the intracellular. 3-Hydroxy-L-kynurenine hydrolase (EC 3.7.1.3), encoded by PGUG_04392.
- H(+) + N-formylanthranilate + L-alanine zwitterion ⇌ N-formyl-L-kynurenine zwitterion + H2O in the intracellular. Formylkynurenine hydrolase (EC 3.7.1.3), encoded by PGUG_04392.
- dioxygen + L-tryptophan zwitterion ⇌ N-formyl-L-kynurenine zwitterion in the intracellular. L-tryptophan:oxygen 2,3-oxidoreductase (decyclizing) (EC 1.13.11.11, 1.13.11.52), encoded by PGUG_04309.
- H(+) + L-kynurenine zwitterion + formate ⇌ N-formyl-L-kynurenine zwitterion + H2O in the intracellular. N-Formyl-L-kynurenine amidohydrolase (EC 3.5.1.9), encoded by PGUG_04979.
- H2O + L-kynurenine zwitterion ⇌ H(+) + anthranilate + L-alanine zwitterion in the intracellular. L-Kynurenine hydrolase (EC 3.7.1.3), encoded by PGUG_04392.
- pyruvate + L-tryptophan zwitterion ⇌ 3-(indol-3-yl)pyruvate + L-alanine zwitterion in the intracellular. RXN-10139.c (EC 2.6.1.-, 2.6.1.99), encoded by ARO8 or PGUG_04621.
- 2-oxoglutarate + L-tryptophan zwitterion ⇌ 3-(indol-3-yl)pyruvate + L-glutamate in the intracellular. L-Tryptophan:2-oxoglutarate aminotransferase (EC 2.6.1.27), encoded by ARO8 or PGUG_04621.
- 2-oxoglutarate + 5-hydroxy-L-tryptophan zwitterion ⇌ L-glutamate + 5-Hydroxyindolepyruvate in the intracellular. 5-Hydroxy-L-tryptophan:2-oxoglutarate aminotransferase (EC 2.6.1.27), encoded by ARO8 or PGUG_04621.
- 2-oxoglutarate + 3-hydroxy-L-kynurenine zwitterion ⇌ 4-(2-amino-3-hydroxyphenyl)-2,4-dioxobutanoate + L-glutamate in the intracellular. 3-Hydroxy-L-kynurenine:2-oxoglutarate aminotransferase (EC 2.6.1.7), encoded by PGUG_00188.
- 2-oxoglutarate + L-kynurenine zwitterion ⇌ 4-(2-aminophenyl)-2,4-dioxobutanoate + L-glutamate in the intracellular. L-Kynurenine:2-oxoglutarate aminotransferase (EC 2.6.1.7), encoded by PGUG_00188.
- H2O + dioxygen + L-tryptophan zwitterion ⇌ NH4(+) + hydrogen peroxide + 3-(indol-3-yl)pyruvate in the intracellular. L-Tryptophan:oxygen oxidoreductase (deaminating) (EC 1.4.3.2), encoded by ARO8 or PGUG_04621.
- H2O + indole-3-acetamide ⇌ NH4(+) + indole-3-acetate in the intracellular. Indole-3-acetamide amidohydrolase (EC 3.5.1.4), encoded by PGUG_00823 or PGUG_05637 or PGUG_05814.
- H2O + indole-3-acetaldehyde + NAD(+) ⇌ 2 H(+) + NADH(2-) + indole-3-acetate in the intracellular. Indole-3-acetaldehyde:NAD+ oxidoreductase (EC 1.2.1.3), encoded by PGUG_02417 or PGUG_02735 or ALD5 or PGUG_05452.
- CoA + 2-oxoadipate(2-) + NAD(+) ⇌ NADH(2-) + CO(2) + glutaryl-CoA(5-) in the intracellular. 2-oxoadipate dehydrogenase complex (EC 1.2.1.52, 1.2.4.2, 1.8.1.4, 2.3.1.61), encoded by KGD1.
- 2 H(+) + NADH(2-) + (5-hydroxyindol-3-yl)acetate ⇌ (5-hydroxyindol-3-yl)acetaldehyde + H2O + NAD(+) in the intracellular. 5-Hydroxyindoleacetaldehyde:NAD+ oxidoreductase (EC 1.2.1.3), encoded by PGUG_02417 or PGUG_02735 or ALD5 or PGUG_05452.
- H(+) + (5-hydroxyindol-3-yl)acetate + hydrogen peroxide ⇌ (5-hydroxyindol-3-yl)acetaldehyde + H2O + dioxygen in the intracellular. 5-hydroxyindoleacetaldehyde:oxygen oxidoreductase (EC 1.2.3.1), encoded by PGUG_02417 or PGUG_02735 or ALD5 or PGUG_05452.
- melatonin + dioxygen ⇌ N1-acetyl-N2-formyl-5-methoxykynuramine in the intracellular. melatonin:oxygen 2,3-dioxygenase (indole-decyclizing) (EC 1.13.11.42, 1.13.11.52), encoded by PGUG_04309.
- Formyl-5-hydroxykynurenamine ⇌ serotonin + dioxygen in the intracellular. 5-hydroxytryptamine:oxygen 2,3-dioxygenase (indole-decyclizing) (EC 1.13.11.42, 1.13.11.52), encoded by PGUG_04309.
- dioxygen + 5-hydroxy-L-tryptophan zwitterion ⇌ 5-hydroxy-N-formylkynurenine in the intracellular. 5-hydroxy-L-tryptophan:oxygen 2,3-dioxygenase (indole-decyclizing) (EC 1.13.11.42, 1.13.11.52), encoded by PGUG_04309.
- H2O + 5-hydroxy-N-formylkynurenine ⇌ H(+) + 5-hydroxy-L-kynurenine + formate in the intracellular. Aryl-formylamine amidohydrolase (EC 3.5.1.9), encoded by PGUG_04979.
- H2O + N-formylanthranilate ⇌ H(+) + anthranilate + formate in the intracellular. N-Formylanthranilate amidohydrolase (EC 3.5.1.9), encoded by PGUG_04979.
- H2O + NADP(+) + 3-hydroxy-L-kynurenine zwitterion ⇌ H(+) + L-kynurenine zwitterion + dioxygen + NADPH in the intracellular. L-Kynurenine,NADPH:oxygen oxidoreductase (3-hydroxylating) (EC 1.14.13.9), encoded by BNA4.

Genes: ERG10, CAT1, PGUG_05581, PGUG_04309, ARO8, PGUG_04621, PGUG_04979, KGD1, PGUG_04264, PGUG_04392, BNA4, PGUG_00188, PGUG_02417, PGUG_02735, ALD5, PGUG_05452, PGUG_00823, PGUG_05637, PGUG_05814